Organism: Oryza sativa Japonica Group
Source: MapMan bin assignment (MapMan store resource 541)

Genes assigned to this bin (1):
- LOC4328423 (cullin-associated NEDD8-dissociated protein 1)

MapMan bin: Protein homeostasis > ubiquitin-proteasome system > ubiquitin-fold protein conjugation > Cullin-based ubiquitylation complexes > SKP1-CUL1-FBX (SCF) E3 ubiquitin ligase complexes > adaptor protein exchange factor (CAND1)
Identifier: 19.2.2.8.1.5
Parent bin: Protein homeostasis > ubiquitin-proteasome system > ubiquitin-fold protein conjugation > Cullin-based ubiquitylation complexes > SKP1-CUL1-FBX (SCF) E3 ubiquitin ligase complexes
